# Glycolysis / Gluconeogenesis - Nocardia iowensis
KEGG pathway nie00010
Organism: Nocardia iowensis (Prokaryotes > Bacteria > Actinomycetota > Nocardia)
Genes are placed on KEGG's reference pathway by orthology. The organism may not use every step.
Class: Metabolism > Carbohydrate metabolism

Glycolysis is the process of converting glucose into pyruvate and generating small amounts of ATP (energy) and NADH (reducing power). It is a central pathway that produces important precursor metabolites: six-carbon compounds of glucose-6P and fructose-6P and three-carbon compounds of glycerone-P, glyceraldehyde-3P, glycerate-3P, phosphoenolpyruvate, and pyruvate. Acetyl-CoA, another important precursor metabolite, is produced by oxidative decarboxylation of pyruvate. When the enzyme genes of this pathway are examined in completely sequenced genomes, the reaction steps of three-carbon compounds from glycerone-P to pyruvate form a conserved core module, which is found in almost all organisms and which sometimes contains operon structures in bacterial genomes. Gluconeogenesis is a synthesis pathway of glucose from noncarbohydrate precursors. It is essentially a reversal of glycolysis with minor variations of alternative paths.

Glycolysis (Embden-Meyerhof pathway), glucose => pyruvate (module M00001, complete in this genome)
1. alpha-D-Glucose => alpha-D-Glucose 6-phosphate. ATP + alpha-D-Glucose <=> ADP + alpha-D-Glucose 6-phosphate (R01786, EC 2.7.1.2). Catalysed by glucokinase: KV110_11455, KV110_17275, KV110_38125, KV110_38525. Alternatively: Polyphosphate + alpha-D-Glucose <=> Polyphosphate + alpha-D-Glucose 6-phosphate (R02189, EC 2.7.1.63). Catalysed by polyphosphate glucokinase: KV110_28575.
2. alpha-D-Glucose 6-phosphate <=> D-Fructose 6-phosphate (R13199, EC 5.3.1.9). Catalysed by glucose-6-phosphate isomerase: pgi (KV110_36900).
3. D-Fructose 6-phosphate => D-Fructose 1,6-bisphosphate. ATP + D-Fructose 6-phosphate <=> ADP + D-Fructose 1,6-bisphosphate (R00756, EC 2.7.1.11). Catalysed by ATP-dependent phosphofructokinase / diphosphate-dependent phosphofructokinase: KV110_30885.
4. D-Fructose 1,6-bisphosphate <=> Glycerone phosphate + D-Glyceraldehyde 3-phosphate (R01068, EC 4.1.2.13). Catalysed by fructose-bisphosphate aldolase, class II: KV110_38540, fbaA (KV110_39290); fructose-bisphosphate aldolase / 2-amino-3,7-dideoxy-D-threo-hept-6-ulosonate synthase: KV110_32290.
5. Glycerone phosphate <=> D-Glyceraldehyde 3-phosphate. D-Glyceraldehyde 3-phosphate <=> Glycerone phosphate (R01015, EC 5.3.1.1). Catalysed by triosephosphate isomerase (TIM): tpiA (KV110_27320).
6. D-Glyceraldehyde 3-phosphate <=> 3-Phospho-D-glyceroyl phosphate. D-Glyceraldehyde 3-phosphate + Orthophosphate + NAD+ <=> 3-Phospho-D-glyceroyl phosphate + NADH + H+ (R01061, EC 1.2.1.12). Catalysed by glyceraldehyde 3-phosphate dehydrogenase (phosphorylating): gap (KV110_27330).
7. 3-Phospho-D-glyceroyl phosphate <=> 3-Phospho-D-glycerate. ATP + 3-Phospho-D-glycerate <=> ADP + 3-Phospho-D-glyceroyl phosphate (R01512, EC 2.7.2.3). Catalysed by phosphoglycerate kinase: KV110_27325.
8. 3-Phospho-D-glycerate <=> 2-Phospho-D-glycerate. 2-Phospho-D-glycerate <=> 3-Phospho-D-glycerate (R01518, EC 5.4.2.11). Catalysed by 2,3-bisphosphoglycerate-dependent phosphoglycerate mutase: KV110_38120.
9. 2-Phospho-D-glycerate <=> Phosphoenolpyruvate. 2-Phospho-D-glycerate <=> Phosphoenolpyruvate + H2O (R00658, EC 4.2.1.11). Catalysed by enolase 1/2/3: eno (KV110_36105).
10. Phosphoenolpyruvate => Pyruvate. ATP + Pyruvate <=> ADP + Phosphoenolpyruvate (R00200, EC 2.7.1.40). Catalysed by pyruvate kinase: pyk (KV110_12355).

Gluconeogenesis, oxaloacetate => fructose-6P (module M00003, complete in this genome)
1. Oxaloacetate => Phosphoenolpyruvate. GTP + Oxaloacetate <=> GDP + Phosphoenolpyruvate + CO2 (R00431, EC 4.1.1.32). Catalysed by phosphoenolpyruvate carboxykinase (GTP): KV110_40040. Alternatively: ITP + Oxaloacetate <=> IDP + Phosphoenolpyruvate + CO2 (R00726, EC 4.1.1.32). Catalysed by phosphoenolpyruvate carboxykinase (GTP): KV110_40040.
2. Phosphoenolpyruvate <=> 2-Phospho-D-glycerate. Reaction R00658 (eno), as in step 9 of module M00001.
3. 2-Phospho-D-glycerate <=> 3-Phospho-D-glycerate. Reaction R01518 (KV110_38120), as in step 8 of module M00001.
4. 3-Phospho-D-glycerate <=> 3-Phospho-D-glyceroyl phosphate. Reaction R01512 (KV110_27325), as in step 7 of module M00001.
5. 3-Phospho-D-glyceroyl phosphate <=> D-Glyceraldehyde 3-phosphate. Reaction R01061 (gap), as in step 6 of module M00001.
6. D-Glyceraldehyde 3-phosphate <=> Glycerone phosphate. Reaction R01015 (tpiA), as in step 5 of module M00001.
7. Glycerone phosphate + D-Glyceraldehyde 3-phosphate <=> D-Fructose 1,6-bisphosphate. Reaction R01068 (KV110_38540, fbaA, KV110_32290), as in step 4 of module M00001.
8. D-Fructose 1,6-bisphosphate => D-Fructose 6-phosphate. D-Fructose 1,6-bisphosphate + H2O <=> D-Fructose 6-phosphate + Orthophosphate (R00762, EC 3.1.3.11). Catalysed by fructose-1,6-bisphosphatase II: glpX (KV110_35315); fructose-1,6-bisphosphatase I: KV110_21115.

Pyruvate oxidation, pyruvate => acetyl-CoA (module M00307, complete in this genome)
1. Pyruvate + Thiamin diphosphate => 2-(alpha-Hydroxyethyl)thiamine diphosphate. Pyruvate + Thiamin diphosphate <=> 2-(alpha-Hydroxyethyl)thiamine diphosphate + CO2 (R00014, EC 1.2.4.1). Catalysed by pyruvate dehydrogenase E1 component: aceE (KV110_10915).
2. 2-(alpha-Hydroxyethyl)thiamine diphosphate + Enzyme N6-(lipoyl)lysine <=> [Dihydrolipoyllysine-residue acetyltransferase] S-acetyldihydrolipoyllysine + Thiamin diphosphate (R03270, EC 1.2.4.1). Catalysed by pyruvate dehydrogenase E1 component: aceE.
3. [Dihydrolipoyllysine-residue acetyltransferase] S-acetyldihydrolipoyllysine <=> Acetyl-CoA + Enzyme N6-(dihydrolipoyl)lysine. Acetyl-CoA + Enzyme N6-(dihydrolipoyl)lysine <=> CoA + [Dihydrolipoyllysine-residue acetyltransferase] S-acetyldihydrolipoyllysine (R02569, EC 2.3.1.12). Catalysed by pyruvate dehydrogenase E2 component (dihydrolipoyllysine-residue acetyltransferase): sucB (KV110_11300).
* Alternative to steps 1-3: Pyruvate => Acetyl-CoA. Pyruvate + CoA + NAD+ <=> Acetyl-CoA + CO2 + NADH + H+ (R00209, EC 1.2.1.104). Catalysed by pyruvate dehydrogenase E1 component: aceE; dihydrolipoyl dehydrogenase: lpdA (KV110_38660); pyruvate dehydrogenase E2 component (dihydrolipoyllysine-residue acetyltransferase): sucB. Alternatively: 2 Reduced ferredoxin + Acetyl-CoA + CO2 + 2 H+ <=> 2 Oxidized ferredoxin + Pyruvate + CoA (R01196, EC 1.2.7.11). Catalysed by 2-oxoglutarate/2-oxoacid ferredoxin oxidoreductase subunit alpha: KV110_27760; 2-oxoglutarate/2-oxoacid ferredoxin oxidoreductase subunit beta: KV110_27765.
4. Enzyme N6-(dihydrolipoyl)lysine <=> Enzyme N6-(lipoyl)lysine. Enzyme N6-(dihydrolipoyl)lysine + NAD+ <=> Enzyme N6-(lipoyl)lysine + NADH + H+ (R07618, EC 1.8.1.4). Catalysed by dihydrolipoyl dehydrogenase: lpdA.

Further reactions
* alpha-D-Glucose <=> beta-D-Glucose (R01602, EC 5.1.3.3). Catalysed by aldose 1-epimerase: KV110_31785.
* beta-D-Glucose => beta-D-Glucose 6-phosphate. ATP + beta-D-Glucose <=> ADP + beta-D-Glucose 6-phosphate (R01600, EC 2.7.1.2). Catalysed by glucokinase: KV110_11455, KV110_17275, KV110_38125, KV110_38525.
* beta-D-Glucose => beta-D-Glucose 6-phosphate. Polyphosphate + beta-D-Glucose <=> Polyphosphate + beta-D-Glucose 6-phosphate (R02187, EC 2.7.1.63). Catalysed by polyphosphate glucokinase: KV110_28575.
* alpha-D-Glucose 6-phosphate <=> beta-D-Glucose 6-phosphate (R02739, EC 5.3.1.9). Catalysed by glucose-6-phosphate isomerase: pgi.
* alpha-D-Glucose 6-phosphate <=> beta-D-Fructose 6-phosphate (R02740, EC 5.3.1.9). Catalysed by glucose-6-phosphate isomerase: pgi.
* D-Fructose 6-phosphate <=> D-Fructose 1,6-bisphosphate. Diphosphate + D-Fructose 6-phosphate <=> Orthophosphate + D-Fructose 1,6-bisphosphate (R00764, EC 2.7.1.90). Catalysed by ATP-dependent phosphofructokinase / diphosphate-dependent phosphofructokinase: KV110_30885.
* Pyruvate <=> Phosphoenolpyruvate. ATP + Pyruvate + H2O <=> AMP + Phosphoenolpyruvate + Orthophosphate (R00199, EC 2.7.9.2). Catalysed by pyruvate, water dikinase: KV110_16535.
* Acetate => Acetyl-CoA. ATP + Acetate + CoA <=> AMP + Diphosphate + Acetyl-CoA (R00235, EC 6.2.1.1). Catalysed by acetyl-CoA synthetase: acs (KV110_02375), acs (KV110_11925).
* Acetaldehyde <=> Acetate. Acetaldehyde + NAD+ + H2O <=> Acetate + NADH + H+ (R00710, EC 1.2.1.3). Catalysed by aldehyde dehydrogenase (NAD+): KV110_20585, KV110_40030.
* Acetaldehyde <=> Acetate. Acetaldehyde + NADP+ + H2O <=> Acetate + NADPH + H+ (R00711, EC 1.2.1.-). Catalysed by aldehyde dehydrogenase: KV110_13470, KV110_21260.
* Ethanol <=> Acetaldehyde. Ethanol + NADP+ <=> Acetaldehyde + NADPH + H+ (R00746, EC 1.1.1.2). Catalysed by alcohol dehydrogenase (NADP+): KV110_28150, KV110_38315.
* Ethanol <=> Acetaldehyde. Ethanol + NAD+ <=> Acetaldehyde + NADH + H+ (R00754, EC 1.1.1.1). Catalysed by S-(hydroxymethyl)glutathione dehydrogenase / alcohol dehydrogenase: KV110_10845; alcohol dehydrogenase, propanol-preferring: KV110_19610, KV110_33020.
* D-Glucose 1-phosphate <=> alpha-D-Glucose 6-phosphate (R00959, EC 5.4.2.2). Catalysed by phosphoglucomutase: pgm (KV110_32535).
* Salicin 6-phosphate => beta-D-Glucose 6-phosphate. Salicin 6-phosphate + H2O <=> Salicyl alcohol + beta-D-Glucose 6-phosphate (R05134, EC 3.2.1.86). Catalysed by 6-phospho-beta-glucosidase: KV110_19090.
* Arbutin 6-phosphate => beta-D-Glucose 6-phosphate. Arbutin 6-phosphate + H2O <=> Hydroquinone + beta-D-Glucose 6-phosphate (R05133, EC 3.2.1.86). Catalysed by 6-phospho-beta-glucosidase: KV110_19090.

Compounds on the reference map, across all species
Pyruvate; Acetyl-CoA; D-Glucose; Acetate; Oxaloacetate; Thiamin diphosphate; Phosphoenolpyruvate; Acetaldehyde; D-Fructose 6-phosphate; D-Glucose 1-phosphate; Glycerone phosphate; D-Glyceraldehyde 3-phosphate; (S)-Lactate; 3-Phospho-D-glycerate; beta-D-Glucose; 3-Phospho-D-glyceroyl phosphate; alpha-D-Glucose; D-Fructose 1,6-bisphosphate; Ethanol; 2-Phospho-D-glycerate; alpha-D-Glucose 6-phosphate; 2,3-Bisphospho-D-glycerate; beta-D-Glucose 6-phosphate; Salicin; 2-(alpha-Hydroxyethyl)thiamine diphosphate; Arbutin; Arbutin 6-phosphate; Salicin 6-phosphate; Enzyme N6-(lipoyl)lysine; Enzyme N6-(dihydrolipoyl)lysine; [Dihydrolipoyllysine-residue acetyltransferase] S-acetyldihydrolipoyllysine

Modules complete in this genome
* Glycolysis, core module involving three-carbon compounds (M00002)
* Gluconeogenesis, oxaloacetate => fructose-6P (M00003)
* Glycolysis (Embden-Meyerhof pathway), glucose => pyruvate (M00001)
* Pyruvate oxidation, pyruvate => acetyl-CoA (M00307)

Related pathways
* Citrate cycle (TCA cycle); Pentose phosphate pathway; Starch and sucrose metabolism; Pyruvate metabolism; Propanoate metabolism; Carbon fixation by Calvin cycle
